# Salmonella bongori CFSAN000510

Carbohydrate-active enzymes of this genome, by CAZy family (locus or protein name [GenBank protein]).
Taxonomy ID: 1299282
Lineage: cellular organisms; Bacteria; Pseudomonadati; Pseudomonadota; Gammaproteobacteria; Enterobacterales; Enterobacteriaceae; Salmonella; Salmonella bongori
Glycoside Hydrolases (GH) in 51 proteins; GlycosylTransferases (GT) in 45 proteins; Carbohydrate Esterases (CE) in 3 proteins; Carbohydrate-Binding Modules (CBM) in 13 proteins

GH1 (2): GH767_04770 [QGF75482.1]; GH767_08520 [QGF76183.1]
GH2 (1): GH767_20500 [QGF78361.1]
GH3 (2): GH767_16765 (NagZ) [QGF77697.1]; GH767_11985 (BglX) [QGF76816.1]
GH4 (2): GH767_16145 [QGF77580.1]; GH767_02605 (MelA) [QGF75103.1]
GH8 (1): GH767_05485 (BcsZ) [QGF75613.1]
GH13 (4): GH767_15070 (TreY) [QGF77380.1]; GH767_14240 [QGF77224.1]; GH767_05250 [QGF75572.1]; GH767_01895 (TreC) [QGF74976.1]
GH18+CBM5 (1): GH767_01115 [QGF74837.1]
GH19 (1): GH767_17445 [QGF77819.1]
GH19+CBM73 (1): GH767_00095 [QGF74649.1]
GH23 (6): GH767_13655 (EmtA) [QGF77116.1]; GH767_20695 [QGF78397.1]; GH767_09260 (IagB) [QGF78509.1]; GH767_01300 (SltY) [QGF74872.1]; GH767_08175 (MltC) [QGF76115.1]; GH767_10100 (MltF) [QGF76468.1]
GH23+CBM50+CBM50 (1): GH767_20925 (MltD) [QGF78438.1]
GH24 (1): GH767_05545 (fragment) [QGF75625.1]
GH31 (3): GH767_18420 [QGF77991.1]; GH767_04870 (YicI) [QGF75499.1]; GH767_03710 [QGF75298.1]
GH37 (2): GH767_13670 (TreA) [QGF78545.1]; GH767_05555 (TreF) [QGF75627.1]
GH38 (1): GH767_18905 (MngB) [QGF78074.1]
GH43 (1): GH767_00520 [QGF74726.1]
GH43+CBM91 (1): GH767_08025 [QGF76092.1]
GH65 (1): GH767_14275 [QGF77231.1]
GH73 (2): GH767_16900 (FlgJ) [QGF77722.1]; GH767_05255 [QGF75573.1]
GH77 (1): GH767_05970 (MalQ) [QGF75706.1]
GH78 (1): GH767_14930 [QGF77353.1]
GH102 (1): GH767_08785 (MltA) [QGF76231.1]
GH103 (1): GH767_09490 (MltB) [QGF76365.1]
GH104 (1): GH767_07565 [QGF76007.1]
GH105 (1): GH767_13185 [QGF77023.1]
GH108 (2): GH767_16590 [QGF77664.1]; GH767_01125 [QGF74839.1]
GH186 (2): GH767_17060 (MdoG) [QGF77753.1]; GH767_14705 [QGF77310.1]
GHnc (2): GH767_04685 [QGF78484.1]; GH767_16815 (YceG) [QGF77705.1]
GT2 (7): GH767_17055 (MdoH) [QGF77752.1]; GH767_11435 (ArnC) [QGF76710.1]; GH767_12310 [QGF76879.1]; GH767_05475 (BcsA) [QGF75611.1]; GH767_05075 [QGF75539.1]; GH767_12210 (WcaA) [QGF76860.1]; GH767_12230 (WcaE) [QGF76863.1]
GT4 (12): GH767_18990 [QGF78089.1]; GH767_13370 [QGF77060.1]; GH767_18985 [QGF78088.1]; GH767_12220 (WcaC) [QGF76861.1]; GH767_05000 [QGF75524.1]; GH767_12315 [QGF76880.1]; GH767_12255 (WcaI) [QGF76868.1]; GH767_12325 [QGF76882.1]; GH767_05040 [QGF75532.1]; GH767_05015 (WaaB) [QGF75527.1]; GH767_12285 (WcaL) [QGF76874.1]; GH767_12320 [QGF76881.1]
GT4+GT4 (1): GH767_18995 [QGF78090.1]
GT5 (1): GH767_05920 (GlgA) [QGF75696.1]
GT8 (2): GH767_05025 (RfaJ) [QGF75529.1]; GH767_05020 (WaaO) [QGF75528.1]
GT9 (3): GH767_05055 (RfaF) [QGF75535.1]; GH767_04995 (RfaQ) [QGF75523.1]; GH767_05050 (RfaC) [QGF75534.1]
GT19 (1): GH767_00115 (LpxB) [QGF74653.1]
GT20 (1): GH767_13100 (OtsA) [QGF77008.1]
GT26 (1): GH767_04090 (RffM) [QGF75362.1]
GT28 (1): GH767_00630 (MurG) [QGF74748.1]
GT30 (1): GH767_04990 [QGF75522.1]
GT35 (2): GH767_05925 [QGF75697.1]; GH767_05965 (MalP) [QGF75705.1]
GT51 (4): GH767_06855 (MtgA) [QGF75873.1]; GH767_00280 (MrcB) [QGF74686.1]; GH767_06070 (MrcA) [QGF75726.1]; GH767_10270 (PbpC) [QGF76501.1]
GT52 (1): GH767_05010 [QGF75526.1]
GT56 (1): GH767_04100 [QGF75364.1]
GT73 (1): GH767_05035 (WaaZ) [QGF75531.1]
GT83 (1): GH767_11420 (ArnT) [QGF76707.1]
GT119 (2): GH767_00635 (FtsW) [QGF74749.1]; GH767_19375 (MrdB) [QGF78155.1]
GT120 (1): GH767_04095 (WzyE) [QGF75363.1]
GT121 (1): GH767_05045 (RfaL) [QGF75533.1]
CE8 (1): GH767_18695 [QGF78042.1]
CE9 (1): GH767_19210 (NagA) [QGF78130.1]
CE11 (1): GH767_00600 (LpxC) [QGF74742.1]
CBM34+GH13 (1): GH767_20335 (MalZ) [QGF78328.1]
CBM48+GH13 (4): GH767_15075 (GlgX) [QGF77381.1]; GH767_15065 (TreZ) [QGF77379.1]; GH767_05905 (GlgB) [QGF75693.1]; GH767_05910 (GlgX) [QGF75694.1]
CBM50 (4): GH767_13280 (MepM) [QGF77042.1]; GH767_09670 (LysM) [QGF76393.1]; GH767_08585 [QGF76196.1]; GH767_09055 (NlpD) [QGF76282.1]